NAD(+) biosynthesis in Paragonimus westermani

Class: Cofactor biosynthesis. Proteins placed by automatic annotation (unreviewed entries).

Sub-pathway: NAD(+) from deamido-NAD(+) (L-Gln route)
Step 1 of 1: NAD(+) synthase (glutamine-hydrolyzing) (EC 6.3.5.1). Genes: DEA37_0015093 (A0A5J4N774)
  deamido-NAD(+) + L-glutamine + ATP + H2O = L-glutamate + AMP + diphosphate + NAD(+) + H(+) [RHEA:24384]

Sub-pathway: nicotinamide D-ribonucleotide from 5-phospho-alpha-D-ribose 1-diphosphate and nicotinamide
Step 1 of 1: nicotinamide phosphoribosyltransferase (EC 2.4.2.12). Genes: DEA37_0000248 (A0A5J4NHJ1)
  beta-nicotinamide D-ribonucleotide + diphosphate = 5-phospho-alpha-D-ribose 1-diphosphate + nicotinamide + H(+) [RHEA:16149]

Sub-pathway: nicotinate D-ribonucleotide from nicotinate
Step 1 of 1: nicotinate phosphoribosyltransferase (EC 6.3.4.21). Genes: DEA37_0010902 (A0A5J4P274)
  5-phospho-alpha-D-ribose 1-diphosphate + nicotinate + ATP + H2O = nicotinate beta-D-ribonucleotide + ADP + phosphate + diphosphate [RHEA:36163]

Sub-pathway: quinolinate from L-kynurenine
Step 2 of 3: kynureninase (EC 3.7.1.3). Genes: DEA37_0014597 (A0A5J4NKJ3)
  3-hydroxy-L-kynurenine + H2O = 3-hydroxyanthranilate + L-alanine + H(+) [RHEA:25143]
  L-kynurenine + H2O = anthranilate + L-alanine + H(+) [RHEA:16813]

Not placed at a step:
Other members. Genes: DEA37_0005181 (A0A5J4N3F4), DEA37_0002068 (A0A5J4N722)
